Tetrahydrofolate biosynthesis in Bifidobacterium actinocoloniiforme DSM 22766

Class: Cofactor biosynthesis. Proteins placed by automatic annotation (unreviewed entries).

Sub-pathway: 2-amino-4-hydroxy-6-hydroxymethyl-7,8-dihydropteridine diphosphate from 7,8-dihydroneopterin triphosphate
Step 4 of 4: 2-amino-4-hydroxy-6-hydroxymethyldihydropteridine diphosphokinase (EC 2.7.6.3); dihydroneopterin aldolase (EC 4.1.2.25). Genes: BACT_1140 (A0A086Z1N6)
  6-hydroxymethyl-7,8-dihydropterin + ATP = (7,8-dihydropterin-6-yl)methyl diphosphate + AMP + H(+) [RHEA:11412]
  7,8-dihydroneopterin = 6-hydroxymethyl-7,8-dihydropterin + glycolaldehyde [RHEA:10540]

Not placed at a step:
Other members. Genes: BACT_1156 (A0A086Z1Q2)
